A KEGG organism pathway
Organism: Mucilaginibacter sp. cycad4 (Prokaryotes > Bacteria > Bacteroidota > Mucilaginibacter)
The steps and any description are KEGG's general ones. This genome's genes are matched to them by orthology.

Reaction sequence 1
(1) Nitrate => Nitrite. Nitrite + H2O + 2 Oxidized ferredoxin <=> Nitrate + 2 Reduced ferredoxin (R00791, EC 1.7.7.2). Catalysed by ferredoxin-nitrate reductase: SNE26_09810.
(2) Nitrite => Ammonia. Ammonia + 3 NAD+ + 2 H2O <=> Nitrite + 3 NADH + 3 H+ (R00787, EC 1.7.1.15). Catalysed by nitrite reductase (NADH) large subunit: nirB (SNE26_09830); nitrite reductase (NADH) small subunit: nirD (SNE26_09825).

Further reactions
Ammonia => L-Glutamine. ATP + L-Glutamate + Ammonia <=> ADP + Orthophosphate + L-Glutamine (R00253, EC 6.3.1.2). Catalysed by glutamine synthetase: SNE26_03340, SNE26_04130, SNE26_04140.
L-Glutamate <=> Ammonia. L-Glutamate + NAD+ + H2O <=> 2-Oxoglutarate + Ammonia + NADH + H+ (R00243, EC 1.4.1.3). Catalysed by glutamate dehydrogenase (NAD(P)+): SNE26_13405.
L-Glutamate <=> Ammonia. L-Glutamate + NADP+ + H2O <=> 2-Oxoglutarate + Ammonia + NADPH + H+ (R00248, EC 1.4.1.13, 1.4.1.3). Catalysed by glutamate dehydrogenase (NAD(P)+): SNE26_13405; glutamate synthase (NADPH) large chain: gltB (SNE26_04705); glutamate synthase (NADPH) small chain: SNE26_04700.
L-Glutamine => L-Glutamate. 2 L-Glutamate + NADP+ <=> L-Glutamine + 2-Oxoglutarate + NADPH + H+ (R00114, EC 1.4.1.13). Catalysed by glutamate synthase (NADPH) large chain: gltB; glutamate synthase (NADPH) small chain: SNE26_04700.
CO2 => HCO3-. HCO3- + H+ <=> CO2 + H2O (R10092, EC 4.2.1.1). Catalysed by carbonic anhydrase: SNE26_24505, SNE26_24525, can (SNE26_28910), can (SNE26_28920).
2-Nitropropane => Nitrite. Ethylnitronate + Oxygen + Reduced FMN <=> Acetaldehyde + Nitrite + FMN + H2O (R00025, EC 1.13.12.16). Catalysed by nitronate monooxygenase: SNE26_22275.

Other genes on the map
SNE26_09815: MFS transporter [K02575]

Name of this pathway: Nitrogen metabolism - Mucilaginibacter sp. cycad4
KEGG pathway muy00910
Class: Metabolism > Energy metabolism
